Path2Models BMID000000142784: Biosynthesis of unsaturated fatty acids
Organism: Leishmania mexicana (strain MHOM/GT/2001/U1103)
10 reactions and 15 genes.
The model assigns no subsystems; reactions are grouped by the KEGG pathway of their KEGG reaction, so a group may be only a fragment of its pathway. Arrows are two-way because the pipeline did not curate directions.

reaction | equation | compartment | EC | gene rule | PMID
MNXR36453_i: R07762 | CO(2) + 3-Oxostearoyl-[acp] + holo-[acyl-carrier protein] ⇌ carboxyacetyl-[acyl-carrier protein] + palmitoyl-[acyl-carrier protein] | intracellular | 2.3.1.179, 2.3.1.199, 2.3.1.41 | LMXM_32_2720 | -
MNXR192_i: R07763 | H(+) + 3-Oxostearoyl-[acp] + NADPH ⇌ 3-Hydroxyoctadecanoyl-[acp] + NADP(+) | intracellular | 1.1.1.100 | LMXM_27_2440 or LMXM_33_0010 | -
MNXR148_i: R07764 | H2O + (2E)-Octadecenoyl-[acp] ⇌ 3-Hydroxyoctadecanoyl-[acp] | intracellular | 4.2.1.134 | LMXM_05_0280 | -
MNXR60504_i: R07759 | H(+) + 3-oxooctadecanoyl-CoA(4-) + NADPH ⇌ 3-hydroxyoctadecanoyl-CoA(4-) + NADP(+) | intracellular | 1.1.1.-, 1.1.1.211, 1.1.1.330 | LMXM_27_2440 or LMXM_33_0010 | -
MNXR55317_i: R07760 | H2O + trans-2-octadecenoyl-CoA(4-) ⇌ 3-hydroxyoctadecanoyl-CoA(4-) | intracellular | 4.2.1.-, 4.2.1.134, 4.2.1.17, 4.2.1.74 | LMXM_05_0280 | -
MNXR60505_i: R07761 | H(+) + NADPH + trans-2-octadecenoyl-CoA(4-) ⇌ stearoyl-CoA(4-) + NADP(+) | intracellular | 1.3.1.-, 1.3.1.38 | LMXM_25_1770 | -
MNXR14994_i: steroyl-CoA,hydrogen-donor:oxygen oxidoreductase | 2 H(+) + 2 ferrocytochrome b5 + stearoyl-CoA(4-) + dioxygen ⇌ 2 ferricytochrome b5 + 2 H2O + oleoyl-CoA(4-) | intracellular | 1.14.19.1 | LMXM_14_0510 or LMXM_24_2250 | -
MNXR1839_i: R07765 | H(+) + NADH(2-) + (2E)-Octadecenoyl-[acp] ⇌ Octadecanoyl-[acyl-carrier protein] + NAD(+) | intracellular | 1.3.1.93 | LMXM_33_0610 or LMXM_25_1770 | -
MNXR59480_i: Acyl-[acyl-carrier-protein],hydrogen-donor:oxygen oxidoreductase | Oleoyl-[acyl-carrier protein] + 2 H2O + an oxidized electron acceptor ⇌ Octadecanoyl-[acyl-carrier protein] + AH2 + dioxygen | intracellular | 1.14.19.2 | LMXM_14_0510 or LMXM_24_2250 | -
MNXR1988_i: Palmitoyl-CoA hydrolase | H2O + palmitoyl-CoA ⇌ H(+) + palmitate + CoA | intracellular | 3.1.2.2, 3.1.2.22 | LMXM_01_0470 or LMXM_01_0490 or LMXM_01_0500 or LMXM_01_0520 or LMXM_01_0530 or LMXM_03_0230 or LMXM_13_0420 | -